Regulon: LOC105159734 targets
Species: Sesamum indicum
Database: PlantRegMap
Product: Integrase-type DNA-binding superfamily protein
Method: promoter motif matches that lie in conserved elements or pass the FunTFBS conservation filter

Targets with a functional binding site (FunTFBS) (231):
LOC105155429, LOC105155501, LOC105155550, LOC105155562, LOC105155758, LOC105155796, LOC105155904, LOC105155935, LOC105156177, LOC105156319, LOC105156376, LOC105156565, LOC105156777, LOC105156779, LOC105156801, LOC105157037, LOC105157058, LOC105157083, LOC105157086, LOC105157145, LOC105157186, LOC105157205, LOC105157282, LOC105157341, LOC105157538,
LOC105157749, LOC105157861, LOC105157915, LOC105157922, LOC105158027, LOC105158316, LOC105158380, LOC105158384, LOC105158476, LOC105158643, LOC105158852, LOC105158923, LOC105159214, LOC105159259, LOC105159323, LOC105159327, LOC105159481, LOC105159631, LOC105159735, LOC105159737, LOC105159902, LOC105160140, LOC105160154, LOC105160280, LOC105160592,
LOC105160689, LOC105161000, LOC105161086, LOC105161579, LOC105161610, LOC105161650, LOC105161699, LOC105161797, LOC105161802, LOC105161880, LOC105161927, LOC105162017, LOC105162174, LOC105162286, LOC105162460, LOC105162461, LOC105162514, LOC105162664, LOC105162823, LOC105162833, LOC105162866, LOC105162907, LOC105163113, LOC105163271, LOC105163278,
LOC105163687, LOC105163751, LOC105163805, LOC105163825, LOC105163855, LOC105163926, LOC105164113, LOC105164303, LOC105164688, LOC105164745, LOC105164759, LOC105164813, LOC105164850, LOC105165262, LOC105165267, LOC105165325, LOC105165329, LOC105165409, LOC105165432, LOC105165612, LOC105165707, LOC105165772, LOC105166041, LOC105166067, LOC105166109,
LOC105166167, LOC105166235, LOC105166296, LOC105166325, LOC105166484, LOC105166499, LOC105166624, LOC105166627, LOC105166640, LOC105166645, LOC105166679, LOC105166734, LOC105166999, LOC105167024, LOC105167068, LOC105167197, LOC105167267, LOC105167573, LOC105167593, LOC105167654, LOC105167667, LOC105168018, LOC105168019, LOC105168282, LOC105168425,
LOC105168627, LOC105168735, LOC105168970, LOC105169113, LOC105169137, LOC105169227, LOC105169422, LOC105169434, LOC105169463, LOC105169633, LOC105169726, LOC105169776, LOC105169898, LOC105170083, LOC105170236, LOC105170498, LOC105170669, LOC105170684, LOC105170764, LOC105170786, LOC105170902, LOC105170939, LOC105170999, LOC105171017, LOC105171149,
LOC105171182, LOC105171188, LOC105171256, LOC105171299, LOC105171327, LOC105171541, LOC105171564, LOC105171565, LOC105171715, LOC105171759, LOC105171904, LOC105171939, LOC105172009, LOC105172105, LOC105172108, LOC105172130, LOC105172473, LOC105172477, LOC105172502, LOC105172538, LOC105172543, LOC105172590, LOC105172597, LOC105172671, LOC105172749,
LOC105172762, LOC105173128, LOC105173282, LOC105173316, LOC105173394, LOC105173513, LOC105173829, LOC105174087, LOC105174164, LOC105174230, LOC105174249, LOC105174439, LOC105174506, LOC105174605, LOC105174645, LOC105174759, LOC105174904, LOC105174913, LOC105175637, LOC105175948, LOC105176086, LOC105176181, LOC105176402, LOC105176412, LOC105176474,
LOC105176879, LOC105176960, LOC105177083, LOC105177091, LOC105177309, LOC105177334, LOC105177360, LOC105177366, LOC105177373, LOC105177435, LOC105177601, LOC105177640, LOC105177821, LOC105177861, LOC105178245, LOC105178415, LOC105178428, LOC105178627, LOC105178851, LOC105178864, LOC105178938, LOC105179032, LOC105179058, LOC105179596, LOC105179787,
LOC105180055, LOC105180241, rrn23, TRNAC-GCA, TRNAL-CAA, TRNAL-UAA

Targets with a motif in a conserved element (547):
LOC105172339, LOC105156662, LOC105166936, LOC105157183, LOC105175132, LOC105160367, LOC105174628, LOC105164071, LOC105157391, LOC105161438, LOC105166602, LOC105162075, LOC105161062, LOC105160904, LOC105158260, LOC105180138, LOC105162675, LOC105159151, LOC105174124, LOC105171310, LOC105177522, LOC105171669, LOC105179170, LOC105171056, LOC105179177,
LOC105176321, LOC105157573, LOC105173411, LOC105162510, LOC105157250, LOC105166798, LOC105159612, LOC105172959, LOC105158921, LOC105173984, LOC105156457, LOC105175049, LOC105155717, LOC105170517, LOC105161762, LOC105156808, LOC105179838, LOC105166511, TRNAK-UUU, LOC105179952, LOC105161321, LOC105160812, LOC105175821, LOC105165720, LOC105166924,
LOC105176000, TRNAV-CAC, LOC105178599, LOC105167742, LOC105179183, LOC105166056, LOC105174960, LOC105166202, LOC105166606, LOC105180083, LOC105159001, LOC105161319, LOC105156642, LOC105160562, LOC105165406, LOC105166408, LOC105175981, LOC105160690, LOC105168112, LOC105165180, LOC105179701, LOC105164277, LOC105176458, LOC105168795, LOC105160706,
LOC105167751, LOC105160688, LOC105162354, LOC105160372, LOC105157208, LOC105173887, LOC105166278, LOC105166240, LOC105160949, LOC105157131, LOC105176271, LOC105161888, LOC105155604, LOC105162763, LOC105155386, LOC105174409, LOC105172074, LOC105177653, LOC105163353, LOC105161869, LOC105160769, LOC105173842, LOC105173863, LOC105171441, LOC105167574,
LOC105157926, LOC105164351, LOC105158307, LOC105160964, LOC105173894, LOC105155989, LOC105178056, TRNAM-CAU, LOC105167217, LOC105156418, LOC105169506, LOC105179836, LOC105162509, LOC105169024, LOC105174992, LOC105166697, LOC105163477, LOC105170919, LOC105177079, LOC105173391, LOC105161410, LOC105162599, LOC105163808, LOC105168379, LOC105163228,
LOC105164824, TRNAR-CCU, LOC105162346, LOC105162352, LOC105156863, LOC105163626, LOC105175344, LOC105157626, LOC105156961, LOC105165932, LOC105168207, LOC105163712, LOC105170069, LOC105173626, LOC105165676, LOC105180050, LOC105168336, LOC105160809, LOC105167205, LOC105174874, LOC105157893, LOC105164734, LOC105169373, LOC105170998, LOC105157108,
LOC105157837, LOC105176744, LOC105161850, LOC105178374, LOC105176460, LOC105160985, LOC105162440, LOC105171872, LOC105179164, LOC105177919, LOC105168636, LOC105165049, LOC105180169, LOC105171721, LOC105155821, LOC105177478, LOC105161195, LOC105172325, LOC105171752, LOC105167216, LOC105169915, LOC105180256, LOC105172326, LOC105170997, LOC105158082,
LOC105165516, LOC105167578, LOC105158345, LOC105164904, LOC105168594, LOC105176725, TRNAY-GUA, LOC105168756, LOC105162713, LOC105176192, LOC105156549, LOC105165594, LOC105168433, LOC105178086, LOC105167730, LOC105158346, LOC105167543, LOC105163603, LOC105180239, LOC105170092, LOC105174662, LOC105167526, LOC105166498, LOC105176275, LOC105169713,
LOC105163290, LOC105172550, LOC105176490, LOC105179086, LOC105171161, LOC105180029, LOC105158349, LOC105169341, LOC105179174, LOC105157168, LOC105163563, LOC105173599, LOC105161271, LOC105179693, LOC105169118, LOC105170890, LOC105173375, LOC105159557, LOC105156285, LOC105155178, LOC105167523, LOC105156638, LOC105160046, LOC105160869, LOC105176088,
LOC105168215, LOC105157400, LOC105162998, LOC105160427, LOC105180053, LOC105178623, LOC105180084, LOC105159086, LOC105155466, LOC105176009, LOC105170315, LOC105162021, LOC105169214, LOC105155837, LOC105171166, LOC105179790, LOC105168331, LOC105168480, LOC105175359, LOC105156257, LOC105165719, LOC105162353, LOC105157364, LOC105166232, LOC105163667,
LOC105171258, LOC105159765, LOC105162999, LOC105163511, LOC105169667, LOC105157157, LOC105179397, LOC105171101, LOC105156330, LOC105178964, LOC105158491, LOC105174418, LOC105177391, LOC105156658, LOC105163384, LOC105166937, LOC105160088, LOC105162749, LOC105155533, LOC105173773, TRNAQ-CUG, LOC105163686, LOC105174876, LOC105173835, LOC105170701,
LOC105158517, TRNAT-UGU, LOC105167974, LOC105175725, LOC105171762, LOC105157571, LOC105180085, LOC105172322, LOC105159764, LOC105173184, LOC105179632, LOC105176320, LOC105162971, TRNAL-UAG, LOC105166159, LOC105175236, LOC105177057, LOC105159949, LOC105158671, LOC105170805, LOC105160736, LOC105162568, LOC105180101, LOC105166326, LOC105174817,
LOC105157810, LOC105170725, LOC105163789, LOC105166835, LOC105174415, LOC105170804, LOC105161907, LOC105160903, LOC105171063, LOC105157732, LOC105164947, LOC105179239, LOC105157708, LOC105162350, LOC105156194, LOC105168410, LOC105174816, LOC105156133, LOC105163272, LOC105160788, LOC105172405, LOC105165853, LOC105179163, LOC105166648, LOC105158477,
LOC105169666, LOC105177029, LOC105157413, LOC105176051, LOC105176328, LOC105179774, LOC105179179, LOC105174245, LOC105156186, LOC105160687, LOC105159618, LOC105170306, LOC105180108, LOC105160424, LOC105175373, LOC105159027, LOC105157619, LOC105176163, LOC105179839, LOC105161001, LOC105173049, LOC105156312, LOC105163360, LOC105167640, LOC105156110,
LOC105174665, LOC105165135, LOC105161312, LOC105173463, LOC105160219, LOC105158399, LOC105179084, LOC105160587, LOC105163478, LOC105161914, LOC105161493, LOC105179176, LOC105180051, LOC105160572, LOC105158392, LOC105167202, LOC105169981, LOC105166647, LOC105179161, LOC105175635, LOC105173608, LOC105168141, LOC105178559, LOC105159030, TRNAS-CGA,
LOC105160721, LOC105158775, LOC105174053, LOC105161473, LOC105156368, LOC105162425, LOC105163512, TRNAI-AAU, LOC105165183, LOC105175147, LOC105161291, LOC105168327, LOC105165987, LOC105179160, LOC105165689, LOC105156419, LOC105178715, LOC105172706, LOC105155936, LOC105162904, LOC105157777, LOC105173680, LOC105165139, LOC105171153, LOC105172438,
LOC105156722, LOC105162903, LOC105160866, LOC105175423, LOC105167450, LOC105164255, LOC105170064, LOC105159580, LOC105161871, LOC105179166, LOC105163039, LOC105175343, LOC105172268, LOC105155876, LOC105155454, LOC105161095, LOC105160836, LOC105160899, LOC105176398, LOC105155995, LOC105163408, LOC105162579, LOC105165863, LOC105155456, LOC105160180,
LOC105166803, LOC105179835, LOC105178081, LOC105157625, LOC105165310, LOC105179167, LOC105173630, LOC105161115, LOC105168573, LOC105170299, LOC105163586, LOC105158337, LOC105172459, LOC105177419, LOC105169424, LOC105157019, TRNAK-CUU, LOC105160318, LOC105157149, LOC105172727, LOC105160264, LOC105178718, LOC105179172, LOC105168213, LOC105158457,
LOC105168376, LOC105176500, LOC105160876, LOC105174139, LOC105167198, LOC105175170, LOC105158926, LOC105176743, LOC105161916, LOC105176939, LOC105175447, LOC105170144, LOC105159864, LOC105178835, LOC105162472, LOC105159020, LOC105156998, LOC105155372, LOC105161711, LOC105163362, LOC105163053, LOC105170716, LOC105177674, LOC105179171, LOC105170142,
LOC105156924, LOC105174159, LOC105160982, LOC105167854, LOC105158360, LOC105166907, LOC105172444, LOC105160490, LOC105160499, LOC105155903, LOC105173590, LOC105160906, LOC105160981, LOC105175900, LOC105177504, LOC105178346, LOC105162546, LOC105170478, LOC105166807, LOC105165134, LOC105179173, LOC105158030, LOC105173280, TRNAS-AGA, LOC105164952,
LOC105180054, LOC105174081, LOC105160409, LOC105171935, LOC105168521, LOC105173119, LOC105171227, LOC105160223, LOC105156570, LOC105177947, LOC105164134, LOC105177314, LOC105167040, LOC105159491, LOC105178901, LOC105158308, LOC105161917, LOC105179837, LOC105160770, LOC105167038, LOC105169244, LOC105165888, LOC105155559, LOC105170477, LOC105160795,
LOC105166323, LOC105176953, LOC105173952, LOC105168744, LOC105159841, LOC105165739, LOC105168378, LOC105175705, LOC105162235, LOC105171385, LOC105179042, LOC105157155, LOC105162018, LOC105160184, LOC105172741, LOC105165843, LOC105161847, LOC105180048, LOC105162010, LOC105158187, LOC105155528, LOC105157202
